# Glycerophospholipid metabolism - Chania multitudinisentens
KEGG pathway sfo00564
Organism: Chania multitudinisentens (Prokaryotes > Bacteria > Enterobacteria > Chania)
Genes are placed on KEGG's reference pathway by orthology. The organism may not use every step.
Class: Metabolism > Lipid metabolism

## Phosphatidylethanolamine (PE) biosynthesis, PA => PS => PE (module M00093, complete in this genome)
Step 1: Phosphatidate => CDP-diacylglycerol. CTP + Phosphatidate <=> Diphosphate + CDP-diacylglycerol (R01799, EC 2.7.7.41). Catalysed by phosphatidate cytidylyltransferase: cdsA (Z042_05930), Z042_12055.
Step 2: CDP-diacylglycerol => Phosphatidylserine. CDP-diacylglycerol + L-Serine <=> CMP + Phosphatidylserine (R01800, EC 2.7.8.8). Catalysed by CDP-diacylglycerol---serine O-phosphatidyltransferase: pssA (Z042_05775).
Step 3: Phosphatidylserine => Phosphatidylethanolamine. Phosphatidylserine <=> Phosphatidylethanolamine + CO2 (R02055, EC 4.1.1.65). Catalysed by phosphatidylserine decarboxylase: Z042_14505.

## Further reactions
  1,2-Diacyl-sn-glycerol => Phosphatidate. ATP + 1,2-Diacyl-sn-glycerol <=> ADP + Phosphatidate (R02240, EC 2.7.1.107). Catalysed by diacylglycerol kinase (ATP): Z042_09580.
  Phosphatidylcholine => 1-Acyl-sn-glycero-3-phosphocholine. Phosphatidylcholine + H2O <=> 1-Acyl-sn-glycero-3-phosphocholine + Fatty acid (R01315, EC 3.1.1.4). Catalysed by phospholipase A1/A2: Z042_13000.
  Phosphatidylcholine => 2-Acyl-sn-glycero-3-phosphocholine. Phosphatidylcholine + H2O <=> 2-Acyl-sn-glycero-3-phosphocholine + Fatty acid (R01316, EC 3.1.1.32). Catalysed by phospholipase A1/A2: Z042_13000.
  sn-Glycero-3-phosphocholine => sn-Glycerol 3-phosphate + Choline. sn-Glycero-3-phosphocholine + H2O <=> Choline + sn-Glycerol 3-phosphate (R01030, EC 3.1.4.46). Catalysed by glycerophosphoryl diester phosphodiesterase: glpQ (Z042_13100), ugpQ (Z042_13235).
  sn-Glycerol 3-phosphate <=> Glycerone phosphate. sn-Glycerol 3-phosphate + NAD+ <=> Glycerone phosphate + NADH + H+ (R00842, EC 1.1.1.94). Catalysed by glycerol-3-phosphate dehydrogenase (NAD(P)+): Z042_11430.
  1-Acyl-sn-glycerol 3-phosphate => Phosphatidate. Phosphatidate + CoA <=> 1-Acyl-sn-glycerol 3-phosphate + Acyl-CoA (R02241, EC 2.3.1.51). Catalysed by 1-acyl-sn-glycerol-3-phosphate acyltransferase: Z042_08150.
  sn-Glycerol 3-phosphate <=> Glycerone phosphate. sn-Glycerol 3-phosphate + NADP+ <=> Glycerone phosphate + NADPH + H+ (R00844, EC 1.1.1.94). Catalysed by glycerol-3-phosphate dehydrogenase (NAD(P)+): Z042_11430.
  sn-Glycerol 3-phosphate <=> Glycerone phosphate. sn-Glycerol 3-phosphate + FAD <=> Glycerone phosphate + FADH2 (R00848, EC 1.1.5.3). Catalysed by glycerol-3-phosphate dehydrogenase: glpD (Z042_10460), Z042_13110; glycerol-3-phosphate dehydrogenase subunit B: Z042_13115; glycerol-3-phosphate dehydrogenase subunit C: glpC (Z042_13120).
  sn-Glycerol 3-phosphate => 1-Acyl-sn-glycerol 3-phosphate. sn-Glycerol 3-phosphate + Acyl-CoA <=> 1-Acyl-sn-glycerol 3-phosphate + CoA (R00851, EC 2.3.1.15). Catalysed by glycerol-3-phosphate O-acyltransferase: Z042_09585.
  sn-Glycerol 3-phosphate => 1-Acyl-sn-glycerol 3-phosphate. Acyl phosphate + sn-Glycerol 3-phosphate <=> 1-Acyl-sn-glycerol 3-phosphate + Orthophosphate (R12241, EC 2.3.1.275). Catalysed by acyl phosphate:glycerol-3-phosphate acyltransferase: Z042_08325.
  Phosphatidylserine => 2-Acyl-sn-glycero-3-phosphoserine. Phosphatidylserine + H2O <=> 2-Acyl-sn-glycero-3-phosphoserine + Fatty acid (R04034, EC 3.1.1.32). Catalysed by phospholipase A1/A2: Z042_13000.
  Phosphatidylethanolamine => 1-Acyl-sn-glycero-3-phosphoethanolamine. Phosphatidylethanolamine + H2O <=> 1-Acyl-sn-glycero-3-phosphoethanolamine + Fatty acid (R02053, EC 3.1.1.4). Catalysed by phospholipase A1/A2: Z042_13000.
  sn-Glycero-3-phosphoethanolamine => Ethanolamine + sn-Glycerol 3-phosphate. sn-Glycero-3-phosphoethanolamine + H2O <=> Ethanolamine + sn-Glycerol 3-phosphate (R01470, EC 3.1.4.46). Catalysed by glycerophosphoryl diester phosphodiesterase: glpQ, ugpQ.
  Phosphatidylethanolamine => 2-Acyl-sn-glycero-3-phosphoethanolamine. Phosphatidylethanolamine + H2O <=> 2-Acyl-sn-glycero-3-phosphoethanolamine + Fatty acid (R02054, EC 3.1.1.32). Catalysed by phospholipase A1/A2: Z042_13000.
  2-Acyl-sn-glycero-3-phosphoethanolamine => Phosphatidylethanolamine. Acyl-[acyl-carrier protein] + 2-Acyl-sn-glycero-3-phosphoethanolamine <=> Acyl-carrier protein + Phosphatidylethanolamine (R04864, EC 2.3.1.40). Catalysed by acyl-[acyl-carrier-protein]-phospholipid O-acyltransferase / long-chain-fatty-acid--[acyl-carrier-protein] ligase: Z042_06215.
  CDP-diacylglycerol => Phosphatidate. CDP-diacylglycerol + H2O <=> CMP + Phosphatidate (R01797, EC 3.6.1.26). Catalysed by CDP-diacylglycerol pyrophosphatase: Z042_20240.
  CDP-diacylglycerol => Phosphatidylglycerophosphate. CDP-diacylglycerol + sn-Glycerol 3-phosphate <=> CMP + Phosphatidylglycerophosphate (R01801, EC 2.7.8.5). Catalysed by CDP-diacylglycerol---glycerol-3-phosphate 3-phosphatidyltransferase: Z042_01660.
  Phosphatidylglycerophosphate => Phosphatidylglycerol. Phosphatidylglycerophosphate + H2O <=> Phosphatidylglycerol + Orthophosphate (R02029, EC 3.1.3.27). Catalysed by phosphatidylglycerophosphatase A: Z042_18795; phosphatidylglycerophosphatase B: Z042_00215; phosphatidylglycerophosphatase C: Z042_05225.
  Phosphatidylglycerol => Cardiolipin. 2 Phosphatidylglycerol <=> Cardiolipin + Glycerol (R07390, EC 2.7.8.-). Catalysed by cardiolipin synthase A/B: cls (Z042_00370).

## Other genes on the map
  Z042_25415: lysophospholipase L2 [K01048; EC 3.1.1.5]

## Modules complete in this genome
  Phosphatidylethanolamine (PE) biosynthesis, PA => PS => PE (M00093)
